Organism: Rattus norvegicus

Inferred computationally, by protein orthology, from the curated human pathway; names of forms and residue numbers follow that pathway's proteins.

Steps, following the curated links (steps without a link are placed after those that make their inputs):

Step 1. Phosphorylation of LIN52 component of MuvB by DYRK1A
Inputs: MuvB complex + ATP
Outputs: p-MuvB complex + ADP
Location: nucleoplasm
Catalysed by: DYRK1A, protein serine/threonine kinase activity (EC 2.7.11.-)
Where:
  MuvB complex = complex of LIN37, B5DFB2, Homologues of LIN9, LIN54, LIN52
  Homologues of LIN9 = any of A0A8I6A6B5, LIN9
  p-MuvB complex = complex of LIN37, phospho-Lin52, B5DFB2, Homologues of LIN9, LIN54
  phospho-Lin52: with O-phospho-L-serine at 28
PMID: 21498570
Leads to: step 2

Step 2. p130 (RBL2) associates with MuvB to form DREAM complex
Inputs: RBL2:E2F4,E2F5:TFDP1,TFDP2 + p-MuvB complex
Outputs: DREAM complex
Location: nucleoplasm
Where:
  RBL2:E2F4,E2F5:TFDP1,TFDP2 = complex of E2F4/5, TFDP1,TFDP2, RBL2
  E2F4/5 = any of E2F4, E2F5
  TFDP1,TFDP2 = any of TFDP1, TFDP2
  DREAM complex = complex of RBL2:E2F4,E2F5:TFDP1,TFDP2, p-MuvB complex
PMID: 17531812, 21498570

Step 3. p107 (RBL1) in complex with E2F4:DP1/2 binds to cyclin E/A:CDK2
Inputs: RBL1:E2F4:TFDP1,TFDP2 + Cyclin E/A:CDK2
Outputs: RBL1:E2F4:DP1/2:Cyclin E/A:CDK2
Location: nucleoplasm
Where:
  RBL1:E2F4:TFDP1,TFDP2 = complex of E2F4, TFDP1,TFDP2, RBL1
  Cyclin E/A:CDK2 = complex of Cyclin E/A, CDK2
  Cyclin E/A = any of CCNA, Cyclin E
  CCNA = any of CCNA1, CCNA2
  Cyclin E = any of CCNE2, CCNE1
  RBL1:E2F4:DP1/2:Cyclin E/A:CDK2 = complex of RBL1:E2F4:TFDP1,TFDP2, Cyclin E/A:CDK2
PMID: 9199292

Step 4. Recruitment of HDAC1 by p130 (RBL2)
Inputs: RBL2:E2F4,E2F5:TFDP1,TFDP2 + Hdac1
Outputs: HDAC1:RBL2:E2F4,E2F5:TFDP1,TFDP2
Location: nucleoplasm
Where:
  HDAC1:RBL2:E2F4,E2F5:TFDP1,TFDP2 = complex of RBL2:E2F4,E2F5:TFDP1,TFDP2, Hdac1
PMID: 9724731

Step 5. Recruitment of HDAC1 by p107 (RBL1)
Inputs: RBL1:E2F4:TFDP1,TFDP2 + Hdac1
Outputs: HDAC1:RBL1:E2F4:TFDP1,TFDP2
Location: nucleoplasm
Where:
  HDAC1:RBL1:E2F4:TFDP1,TFDP2 = complex of RBL1:E2F4:TFDP1,TFDP2, Hdac1
PMID: 9724731

Step 6. p130 (RBL2) in complex with E2F4/5:DP1/2 binds to cyclin E/A:CDK2
Inputs: RBL2:E2F4,E2F5:TFDP1,TFDP2 + Cyclin E/A:CDK2
Outputs: RBL2:E2F4/5:DP1/2:Cyclin E/A:CDK2
Location: nucleoplasm
Where:
  RBL2:E2F4/5:DP1/2:Cyclin E/A:CDK2 = complex of RBL2:E2F4,E2F5:TFDP1,TFDP2, Cyclin E/A:CDK2
PMID: 9199292

Step 7. p130 (RBL2) binds Cyclin E/A:CDK2
Inputs: RBL2 + Cyclin E/A:CDK2
Outputs: RBL2:Cyclin E/A:CDK2
Location: nucleoplasm
Where:
  RBL2:Cyclin E/A:CDK2 = complex of RBL2, Cyclin E/A:CDK2
PMID: 9199292

Step 8. p107 (RBL1) binds CyclinE/A:CDK2
Inputs: RBL1 + Cyclin E/A:CDK2
Outputs: RBL1:Cyclin E/A:CDK2
Location: nucleoplasm
Where:
  RBL1:Cyclin E/A:CDK2 = complex of RBL1, Cyclin E/A:CDK2
PMID: 9199292

Members (19): A0A8I6A6B5, B5DFB2, Ccna1, Ccna2, Ccne1, Ccne2, Cdk2, Dyrk1a, E2f4, E2f5, Hdac1, Lin37, Lin52, Lin54, Lin9, Rbl1, Rbl2, Tfdp1, Tfdp2

These steps make up the pathway: G0 and Early G1
Reactome R-RNO-1538133

Part of: Mitotic G1 phase and G1/S transition

PMID: 18489754, 20359370, 15838516